A KEGG organism pathway
Organism: Petroclostridium sp. X23 (Prokaryotes > Bacteria > Clostridia > Petroclostridium)
The steps and any description are KEGG's general ones. This genome's genes are matched to them by orthology.

## Reaction sequence 1
1) Tetrahydrofolate <=> 5,10-Methylenetetrahydrofolate. 5,10-Methylenetetrahydrofolate + Glycine + H2O <=> Tetrahydrofolate + L-Serine (R00945, EC 2.1.2.1). Catalysed by glycine hydroxymethyltransferase: glyA (QKW49_02140), glyA (QKW49_15100).
2) 5,10-Methylenetetrahydrofolate <=> 5,10-Methenyltetrahydrofolate. 5,10-Methylenetetrahydrofolate + NADP+ <=> 5,10-Methenyltetrahydrofolate + NADPH (R01220, EC 1.5.1.5). Catalysed by methylenetetrahydrofolate dehydrogenase (NADP+) / methenyltetrahydrofolate cyclohydrolase: folD (QKW49_24930).
3) 5,10-Methenyltetrahydrofolate <=> 10-Formyltetrahydrofolate. 5,10-Methenyltetrahydrofolate + H2O <=> 10-Formyltetrahydrofolate + H+ (R01655, EC 3.5.4.9). Catalysed by methylenetetrahydrofolate dehydrogenase (NADP+) / methenyltetrahydrofolate cyclohydrolase: folD.
4) 10-Formyltetrahydrofolate <=> Tetrahydrofolate. Tetrahydrofolate + Formate + ATP <=> ADP + Orthophosphate + 10-Formyltetrahydrofolate (R00943, EC 6.3.4.3). Catalysed by formate--tetrahydrofolate ligase: QKW49_17230.

## Reaction sequence 2 (genes listed for only part of it)
1) L-Methionine => S-Adenosyl-L-methionine. Orthophosphate + Diphosphate + S-Adenosyl-L-methionine <=> ATP + L-Methionine + H2O (R00177, EC 2.5.1.6). Catalysed by S-adenosylmethionine synthetase: metK (QKW49_03515), metK (QKW49_12860).
2) S-Adenosyl-L-methionine => S-Adenosyl-L-homocysteine. S-Adenosyl-L-methionine + DNA cytosine <=> S-Adenosyl-L-homocysteine + 5-Methylcytosine in DNA (R04858, EC 2.1.1.37). Catalysed by DNA (cytosine-5)-methyltransferase 1: dcm (QKW49_03505), QKW49_03595, QKW49_03600, QKW49_15145.
3) S-Adenosyl-L-homocysteine => L-Homocysteine. S-Adenosyl-L-homocysteine + H2O <=> Adenosine + L-Homocysteine (R00192, EC 3.13.2.1). Catalysed by adenosylhomocysteinase: QKW49_07525.
4) L-Serine + L-Homocysteine => L-Cystathionine. Reaction R01290. No gene is listed for this step.

## Further reactions
- Betaine aldehyde => Betaine. Betaine aldehyde + NAD+ + H2O <=> Betaine + NADH + 2 H+ (R02565, EC 1.2.1.8). Catalysed by betaine-aldehyde dehydrogenase: QKW49_00405.
- Betaine aldehyde => Betaine. Betaine aldehyde + NADP+ + H2O <=> Betaine + NADPH + 2 H+ (R02566, EC 1.2.1.8). Catalysed by betaine-aldehyde dehydrogenase: QKW49_00405.
- 5-Methyltetrahydrofolate <=> Tetrahydrofolate. 5-Methyltetrahydrofolate + L-Homocysteine <=> Tetrahydrofolate + L-Methionine (R00946, EC 2.1.1.13). Catalysed by 5-methyltetrahydrofolate--homocysteine methyltransferase: QKW49_15870; methionine synthase / methylenetetrahydrofolate reductase (NADH): QKW49_15650.
- Tetrahydrofolate <=> 5,10-Methylenetetrahydrofolate. [Protein]-S8-aminomethyldihydrolipoyllysine + Tetrahydrofolate <=> Dihydrolipoylprotein + 5,10-Methylenetetrahydrofolate + Ammonia (R04125, EC 2.1.2.10). Catalysed by glycine cleavage system T protein (aminomethyltransferase): gcvT (QKW49_15095).
- Dihydrofolate <=> Tetrahydrofolate. Tetrahydrofolate + NAD+ <=> Dihydrofolate + NADH + H+ (R00936, EC 1.5.1.3). Catalysed by dihydrofolate reductase: QKW49_08400.
- Dihydrofolate <=> Tetrahydrofolate. Tetrahydrofolate + NADP+ <=> Dihydrofolate + NADPH + H+ (R00939, EC 1.5.1.3). Catalysed by dihydrofolate reductase: QKW49_08400.
- 5,10-Methylenetetrahydrofolate <=> Tetrahydrofolate. 5,10-Methylenetetrahydrofolate + dUMP + NADPH + H+ <=> Tetrahydrofolate + dTMP + NADP+ (R06613, EC 2.1.1.148). Catalysed by thymidylate synthase (FAD): thyX (QKW49_08405).
- 5,10-Methylenetetrahydrofolate => 5-Methyltetrahydrofolate. 5-Methyltetrahydrofolate + NAD+ <=> 5,10-Methylenetetrahydrofolate + NADH + H+ (R07168, EC 1.5.1.54). Catalysed by methylenetetrahydrofolate reductase (NADH): metF (QKW49_06900); methionine synthase / methylenetetrahydrofolate reductase (NADH): QKW49_15650.
- 5,10-Methenyltetrahydrofolate => Folinic acid. Folinic acid <=> 5,10-Methenyltetrahydrofolate + H2O (R02300, EC 2.1.2.10). Catalysed by glycine cleavage system T protein (aminomethyltransferase): gcvT.
- Folinic acid => 5,10-Methenyltetrahydrofolate. ATP + Folinic acid + H+ <=> ADP + Orthophosphate + 5,10-Methenyltetrahydrofolate (R02301, EC 6.3.3.2). Catalysed by 5-formyltetrahydrofolate cyclo-ligase: QKW49_25555.
- 5,10-Methenyltetrahydrofolate => Tetrahydrofolate. 5'-Phosphoribosylglycinamide + 5,10-Methenyltetrahydrofolate + H2O <=> 5'-Phosphoribosyl-N-formylglycinamide + Tetrahydrofolate (R04326, EC 2.1.2.2). Catalysed by phosphoribosylglycinamide formyltransferase 1: purN (QKW49_20660).
- 10-Formyltetrahydrofolate <=> Tetrahydrofolate. 10-Formyltetrahydrofolate + 5'-Phosphoribosylglycinamide <=> Tetrahydrofolate + 5'-Phosphoribosyl-N-formylglycinamide (R04325, EC 2.1.2.2). Catalysed by phosphoribosylglycinamide formyltransferase 1: purN.
- 10-Formyltetrahydrofolate <=> Tetrahydrofolate. 10-Formyltetrahydrofolate + 1-(5'-Phosphoribosyl)-5-amino-4-imidazolecarboxamide <=> Tetrahydrofolate + 1-(5'-Phosphoribosyl)-5-formamido-4-imidazolecarboxamide (R04560, EC 2.1.2.3). Catalysed by phosphoribosylaminoimidazolecarboxamide formyltransferase / IMP cyclohydrolase: purH (QKW49_20665).
- Folate => Tetrahydrofolate. Tetrahydrofolate + 2 NAD+ <=> Folate + 2 NADH + 2 H+ (R00937, EC 1.5.1.3). Catalysed by dihydrofolate reductase: QKW49_08400.
- Folate => Tetrahydrofolate. Tetrahydrofolate + 2 NADP+ <=> Folate + 2 NADPH + 2 H+ (R00940, EC 1.5.1.3). Catalysed by dihydrofolate reductase: QKW49_08400.
- Folate <=> Dihydrofolate. Dihydrofolate + NAD+ <=> Folate + NADH + H+ (R02235, EC 1.5.1.3). Catalysed by dihydrofolate reductase: QKW49_08400.
- Folate <=> Dihydrofolate. Dihydrofolate + NADP+ <=> Folate + NADPH + H+ (R02236, EC 1.5.1.3). Catalysed by dihydrofolate reductase: QKW49_08400.

## Other genes on the map
- gcvPA (QKW49_15085): aminomethyl-transferring glycine dehydrogenase subunit GcvPA [K00282; EC 1.4.4.2]
- gcvPB (QKW49_15080): aminomethyl-transferring glycine dehydrogenase subunit GcvPB [K00283; EC 1.4.4.2]
- lpdA (QKW49_12900): dihydrolipoyl dehydrogenase [K00382; EC 1.8.1.4]
- lpdA (QKW49_14385): dihydrolipoyl dehydrogenase [K00382; EC 1.8.1.4]
- lpdA (QKW49_14415): dihydrolipoyl dehydrogenase [K00382; EC 1.8.1.4]
- lpdA (QKW49_15075): dihydrolipoyl dehydrogenase [K00382; EC 1.8.1.4]
- gcvH (QKW49_15090): glycine cleavage system protein GcvH [K02437]

This pathway is One carbon pool by folate - Petroclostridium sp. X23.
KEGG pathway petr00670
Class: Metabolism > Metabolism of cofactors and vitamins

## Modules complete in this genome
- Tetrahydrofolate biosynthesis, GTP => THF (M00126)
- C1-unit interconversion, prokaryotes (M00140)
- Glycine cleavage system (M00621)
